MapMan bin: Cell cycle organisation > germline development > male germ cell division > regulatory factor (DUO3)
Species: Marchantia polymorpha
Database: MapMan bin assignment (PLAZA 5.0)
Identifier: 13.7.1.3
Parent bin: Cell cycle organisation > germline development > male germ cell division

Genes assigned to this bin (1):
- Mapoly0029s0108
